GDP-alpha-D-mannose biosynthesis in Stenotrophomonas chelatiphaga

Class: Nucleotide-sugar biosynthesis. Proteins placed by automatic annotation (unreviewed entries).

Sub-pathway: GDP-alpha-D-mannose from alpha-D-mannose 1-phosphate (GTP route)
Step 1 of 1: mannose-1-phosphate guanylyltransferase (EC 2.7.7.13). Genes: cpsB (ABB28_09525, A0A0R0D644)
  alpha-D-mannose 1-phosphate + GTP + H(+) = GDP-alpha-D-mannose + diphosphate [RHEA:15229]
